Organism: Brasilonema sennae CENA114, genome GCF_006968745.1 (Cyanobacteriota); 12 of 15 orthologous groups of one pathway present.

- AccA, Acetyl-CoA carboxylase alpha subunit (COG0825; EC 6.4.1.2): DP114_RS13415 (WP_169263762.1, 327 aa)
- AccB, Biotin carboxyl carrier protein (COG0511): DP114_RS02015 (WP_171975313.1, 183 aa)
- AccC, Biotin carboxylase (COG0439; EC 6.3.4.14): DP114_RS12020 (WP_171976179.1, 534 aa)
- AccD, Acetyl-CoA carboxylase beta subunit (COG0777; EC 6.4.1.2): DP114_RS15325 (WP_171976489.1, 319 aa)
- FabD, Malonyl CoA-acyl carrier protein transacylase (COG0331; EC 2.3.1.39): DP114_RS28070 (WP_169266077.1, 292 aa)
- FabH, 3-oxoacyl-[acyl-carrier-protein] synthase III (COG0332; EC 2.3.1.41;EC 2.3.1.180): DP114_RS28075 (WP_169266078.1, 330 aa)
- FabG, 3-oxoacyl-[acyl-carrier-protein] reductase (COG1028; EC 1.1.1.100): DP114_RS01165 (WP_169268051.1, 247 aa), DP114_RS01475 (WP_171975259.1, 249 aa), DP114_RS01525 (WP_171975265.1, 223 aa), DP114_RS01540 (WP_246163024.1, 257 aa), DP114_RS02000 (WP_169265106.1, 239 aa), DP114_RS02100 (WP_171975321.1, 246 aa), DP114_RS05700 (WP_171975670.1, 256 aa), DP114_RS05730 (WP_171975675.1, 252 aa), DP114_RS06835 (WP_171975753.1, 921 aa), DP114_RS10575 (WP_169263569.1, 267 aa), DP114_RS10835 (WP_169264937.1, 135 aa), DP114_RS11885 (WP_171976165.1, 285 aa), DP114_RS12015 (WP_171976178.1, 284 aa), DP114_RS14120 (WP_171976390.1, 299 aa), DP114_RS16880 (WP_171976650.1, 268 aa), DP114_RS17620 (WP_171976700.1, 254 aa), DP114_RS17990 (WP_171976734.1, 256 aa), DP114_RS18310 (WP_171976767.1, 255 aa), DP114_RS18960 (WP_171976851.1, 264 aa), DP114_RS18975 (WP_169265310.1, 249 aa), DP114_RS19630 (WP_171976915.1, 227 aa), DP114_RS19810 (WP_171976929.1, 256 aa), DP114_RS20190 (WP_171976961.1, 260 aa), DP114_RS20420 (WP_169265493.1, 244 aa), DP114_RS20925 (WP_169265054.1, 245 aa), DP114_RS22195 (WP_169263893.1, 257 aa), DP114_RS24945 (WP_171977394.1, 180 aa), DP114_RS25240 (WP_246162755.1, 76 aa), DP114_RS26060 (WP_169264515.1, 258 aa), DP114_RS26225 (WP_171977513.1, 2745 aa), DP114_RS30655 (WP_171977923.1, 244 aa)
- FabA, 3-hydroxymyristoyl/3-hydroxydecanoyl-[acyl carrier protein] dehydratase (COG0764; EC 4.2.1.59): DP114_RS14900 (WP_169262913.1, 177 aa)
- FabI, Enoyl-[acyl-carrier-protein] reductase (COG0623; EC 1.3.1.9): DP114_RS23820 (WP_169268426.1, 258 aa)
- FabB, 3-oxoacyl-[acyl-carrier-protein] synthase (COG0304; EC 2.3.1.41): DP114_RS26110 (WP_169264505.1, 445 aa), DP114_RS26545 (WP_171977544.1, 416 aa)
- CaiA, Acyl-CoA dehydrogenase (COG1960; EC 1.3.99.-): DP114_RS10450 (WP_256379395.1, 378 aa), DP114_RS15570 (WP_171976518.1, 398 aa), DP114_RS25775 (WP_246162772.1, 626 aa), DP114_RS33085 (WP_169264160.1, 377 aa)
- AcpP, Acyl carrier protein (COG0236): DP114_RS08880 (WP_172195176.1, 1850 aa), DP114_RS08905 (WP_171975924.1, 505 aa), DP114_RS17770 (WP_169267143.1, 1012 aa), DP114_RS17775 (WP_169267144.1, 715 aa), DP114_RS18325 (WP_171976769.1, 991 aa), DP114_RS18510 (WP_171976793.1, 1428 aa), DP114_RS18515 (WP_171976794.1, 3405 aa), DP114_RS18550 (WP_171976799.1, 2205 aa), DP114_RS20475 (WP_171976991.1, 1493 aa), DP114_RS20485 (WP_171976993.1, 2940 aa), DP114_RS22275 (WP_171977157.1, 3329 aa), DP114_RS25125 (WP_171977409.1, 1947 aa), DP114_RS25130 (WP_171977410.1, 1795 aa), DP114_RS25140 (WP_171977412.1, 1078 aa), DP114_RS26225 (WP_171977513.1, 2745 aa), DP114_RS26535 (WP_169266362.1, 83 aa), DP114_RS29015 (WP_169265649.1, 1805 aa), DP114_RS33035 (WP_169264169.1, 1714 aa), DP114_RS33050 (WP_169264166.1, 1545 aa), DP114_RS33055 (WP_169264165.1, 1200 aa), DP114_RS34330 (WP_216669978.1, 1083 aa)
Not found in this genome: PaaJ (COG0183), FadB (COG1250), CaiD (COG1024)

Pathway or system: Fatty acids biosynthesis.
